UMP biosynthesis via salvage pathway in Zonotrichia albicollis

Class: Pyrimidine metabolism. Proteins placed by automatic annotation (unreviewed entries).

Sub-pathway: UMP from uridine
Step 1 of 1: uridine/cytidine kinase (EC 2.7.1.48). Genes: ENSZALG00000006114.1 (A0A8D2MCV7), UCK1 (A0A8D2N8E9)
  uridine + ATP = UMP + ADP + H(+) [RHEA:16825]
  cytidine + ATP = CMP + ADP + H(+) [RHEA:24674]
Step 1 of 1: uridine/cytidine kinase (EC 2.7.1.48). Genes: UCKL1 (A0A8D2M8M2)
  cytidine + ATP = CMP + ADP + H(+) [RHEA:24674]
  uridine + ATP = UMP + ADP + H(+) [RHEA:16825]

Sub-pathway: uracil from uridine (phosphorylase route)
Step 1 of 1: uridine phosphorylase (EC 2.4.2.3); pyrimidine-nucleoside phosphorylase (EC 2.4.2.2). Genes: UPP1 (A0A8D2NJD8)
  uridine + phosphate = alpha-D-ribose 1-phosphate + uracil [RHEA:24388]
